Molybdopterin biosynthesis in Humibacter ginsenosidimutans

Class: Cofactor biosynthesis. Proteins placed by automatic annotation (unreviewed entries).

Member: molybdopterin molybdotransferase (EC 2.10.1.1). Genes: FPZ11_03225 (A0A5B8M0Y1)
  adenylyl-molybdopterin + molybdate = Mo-molybdopterin + AMP + H(+) [RHEA:35047]
Member: GTP 3',8-cyclase (EC 4.1.99.22). Genes: moaA (FPZ11_06760, A0A5B8M3G9)
  GTP + AH2 + S-adenosyl-L-methionine = (8S)-3',8-cyclo-7,8-dihydroguanosine 5'-triphosphate + 5'-deoxyadenosine + L-methionine + A + H(+) [RHEA:49576]
Member: cyclic pyranopterin monophosphate synthase (EC 4.6.1.17). Genes: moaC (FPZ11_03220, A0A5B8M241)
  (8S)-3',8-cyclo-7,8-dihydroguanosine 5'-triphosphate = cyclic pyranopterin phosphate + diphosphate [RHEA:49580]
Other members. Genes: FPZ11_03195 (A0A5B8M2Q3)
